A KEGG organism pathway
Organism: Agrobacterium arsenijevicii (Prokaryotes > Bacteria > Alphaproteobacteria > Agrobacterium)
Genes are placed on KEGG's reference pathway by orthology. The organism may not use every step.
Only part of this genome's gene assignments is listed here.

## Reaction sequence 1
Step 1: Phosphatidylethanolamine => Phosphatidyl-N-methylethanolamine. S-Adenosyl-L-methionine + Phosphatidylethanolamine <=> S-Adenosyl-L-homocysteine + Phosphatidyl-N-methylethanolamine (R02056, EC 2.1.1.17). Catalysed by phosphatidylethanolamine/phosphatidyl-N-methylethanolamine N-methyltransferase: pmtA (AB1J11_014045).
Step 2: Phosphatidyl-N-methylethanolamine => Phosphatidyl-N-dimethylethanolamine. S-Adenosyl-L-methionine + Phosphatidyl-N-methylethanolamine <=> S-Adenosyl-L-homocysteine + Phosphatidyl-N-dimethylethanolamine (R03424, EC 2.1.1.71). Catalysed by phosphatidylethanolamine/phosphatidyl-N-methylethanolamine N-methyltransferase: pmtA.
Step 3: Phosphatidyl-N-dimethylethanolamine => Phosphatidylcholine. S-Adenosyl-L-methionine + Phosphatidyl-N-dimethylethanolamine <=> S-Adenosyl-L-homocysteine + Phosphatidylcholine (R01320, EC 2.1.1.71). Catalysed by phosphatidylethanolamine/phosphatidyl-N-methylethanolamine N-methyltransferase: pmtA.

## Further reactions
CDP-diacylglycerol => Phosphatidylglycerophosphate. CDP-diacylglycerol + sn-Glycerol 3-phosphate <=> CMP + Phosphatidylglycerophosphate (R01801, EC 2.7.8.5). Catalysed by CDP-diacylglycerol---glycerol-3-phosphate 3-phosphatidyltransferase: pgsA (AB1J11_003810).
CDP-diacylglycerol => Phosphatidylcholine. CDP-diacylglycerol + Choline <=> CMP + Phosphatidylcholine (R05794, EC 2.7.8.24). Catalysed by phosphatidylcholine synthase: pcsA (AB1J11_007425).

The pathway described above: Glycerophospholipid metabolism - Agrobacterium arsenijevicii
KEGG pathway aars00564
Class: Metabolism > Lipid metabolism

## Modules complete in this genome
Phosphatidylcholine (PC) biosynthesis, PE => PC (M00091)
